Phospholipid metabolism in Spirosoma radiotolerans

Class: Lipid metabolism. Proteins placed by automatic annotation (unreviewed entries).

Member: acyl phosphate:glycerol-3-phosphate acyltransferase (EC 2.3.1.275). Genes: plsY (SD10_23165, A0A0E3ZZ54)
  an acyl phosphate + sn-glycerol 3-phosphate = a 1-acyl-sn-glycero-3-phosphate + phosphate [RHEA:34075]
Member: phosphate acyltransferase (EC 2.3.1.274). Genes: plsX (SD10_26565, A0A0E4A0G4)
  a fatty acyl-[ACP] + phosphate = an acyl phosphate + holo-[ACP] [RHEA:42292]
